# Lysine biosynthesis - Georgenia yuyongxinii
KEGG pathway gyu00300
Organism: Georgenia yuyongxinii (Prokaryotes > Bacteria > Actinomycetota > Georgenia)
The steps and any description are KEGG's general ones. This genome's genes are matched to them by orthology.
Class: Metabolism > Amino acid metabolism

## Lysine biosynthesis, succinyl-DAP pathway, aspartate => lysine (module M00016, complete in this genome)
(1) L-Aspartate => 4-Phospho-L-aspartate. ATP + L-Aspartate <=> ADP + 4-Phospho-L-aspartate (R00480, EC 2.7.2.4). Catalysed by aspartate kinase: FE374_01895.
(2) 4-Phospho-L-aspartate => L-Aspartate 4-semialdehyde. L-Aspartate 4-semialdehyde + Orthophosphate + NADP+ <=> 4-Phospho-L-aspartate + NADPH + H+ (R02291, EC 1.2.1.11). Catalysed by aspartate-semialdehyde dehydrogenase: FE374_01900.
(3) L-Aspartate 4-semialdehyde => (2S,4S)-4-Hydroxy-2,3,4,5-tetrahydrodipicolinate. L-Aspartate 4-semialdehyde + Pyruvate <=> (2S,4S)-4-Hydroxy-2,3,4,5-tetrahydrodipicolinate + H2O (R10147, EC 4.3.3.7). Catalysed by 4-hydroxy-tetrahydrodipicolinate synthase: dapA (FE374_06305), FE374_15025.
(4) (2S,4S)-4-Hydroxy-2,3,4,5-tetrahydrodipicolinate => 2,3,4,5-Tetrahydrodipicolinate. 2,3,4,5-Tetrahydrodipicolinate + NAD+ + H2O <=> (2S,4S)-4-Hydroxy-2,3,4,5-tetrahydrodipicolinate + NADH + H+ (R04198, EC 1.17.1.8). Catalysed by 4-hydroxy-tetrahydrodipicolinate reductase: FE374_06295. Alternatively: 2,3,4,5-Tetrahydrodipicolinate + NADP+ + H2O <=> (2S,4S)-4-Hydroxy-2,3,4,5-tetrahydrodipicolinate + NADPH + H+ (R04199, EC 1.17.1.8). Catalysed by 4-hydroxy-tetrahydrodipicolinate reductase: FE374_06295.
(5) 2,3,4,5-Tetrahydrodipicolinate => N-Succinyl-2-L-amino-6-oxoheptanedioate. Succinyl-CoA + 2,3,4,5-Tetrahydrodipicolinate + H2O <=> CoA + N-Succinyl-2-L-amino-6-oxoheptanedioate (R04365, EC 2.3.1.117). Catalysed by 2,3,4,5-tetrahydropyridine-2,6-dicarboxylate N-succinyltransferase: dapD (FE374_04710).
(6) N-Succinyl-2-L-amino-6-oxoheptanedioate <=> N-Succinyl-LL-2,6-diaminoheptanedioate. N-Succinyl-LL-2,6-diaminoheptanedioate + 2-Oxoglutarate <=> N-Succinyl-2-L-amino-6-oxoheptanedioate + L-Glutamate (R04475, EC 2.6.1.17). Catalysed by acetylornithine/N-succinyldiaminopimelate aminotransferase: FE374_06840; N-succinyldiaminopimelate aminotransferase: FE374_18220.
(7) N-Succinyl-LL-2,6-diaminoheptanedioate => LL-2,6-Diaminoheptanedioate. N-Succinyl-LL-2,6-diaminoheptanedioate + H2O <=> Succinate + LL-2,6-Diaminoheptanedioate (R02734, EC 3.5.1.18). Catalysed by succinyl-diaminopimelate desuccinylase: FE374_04955.
(8) LL-2,6-Diaminoheptanedioate <=> meso-2,6-Diaminoheptanedioate (R02735, EC 5.1.1.7). Catalysed by diaminopimelate epimerase: FE374_06445.
(9) meso-2,6-Diaminoheptanedioate => L-Lysine. meso-2,6-Diaminoheptanedioate <=> L-Lysine + CO2 (R00451, EC 4.1.1.20). Catalysed by diaminopimelate decarboxylase: lysA (FE374_13475).

## Further reactions
  2-Oxoadipate <=> L-2-Aminoadipate. L-2-Aminoadipate + 2-Oxoglutarate <=> 2-Oxoadipate + L-Glutamate (R01939, EC 2.6.1.39). Catalysed by 2-aminoadipate transaminase: FE374_18950.
  L-2-Amino-6-oxoheptanedioate <=> meso-2,6-Diaminoheptanedioate. meso-2,6-Diaminoheptanedioate + NADP+ + H2O <=> L-2-Amino-6-oxoheptanedioate + Ammonia + NADPH + H+ (R02755, EC 1.4.1.16). Catalysed by diaminopimelate dehydrogenase: FE374_00140.
  meso-2,6-Diaminoheptanedioate => UDP-N-acetylmuramoyl-L-alanyl-gamma-D-glutamyl-meso-2,6-diaminopimelate. ATP + UDP-N-acetylmuramoyl-L-alanyl-D-glutamate + meso-2,6-Diaminoheptanedioate <=> ADP + Orthophosphate + UDP-N-acetylmuramoyl-L-alanyl-gamma-D-glutamyl-meso-2,6-diaminopimelate (R02788, EC 6.3.2.13). Catalysed by UDP-N-acetylmuramoyl-L-alanyl-D-glutamate--2,6-diaminopimelate ligase: FE374_06565.
  UDP-N-acetylmuramoyl-L-alanyl-gamma-D-glutamyl-meso-2,6-diaminopimelate => UDP-N-acetylmuramoyl-L-alanyl-D-glutamyl-6-carboxy-L-lysyl-D-alanyl-D-alanine. ATP + UDP-N-acetylmuramoyl-L-alanyl-gamma-D-glutamyl-meso-2,6-diaminopimelate + D-Alanyl-D-alanine <=> ADP + Orthophosphate + UDP-N-acetylmuramoyl-L-alanyl-D-glutamyl-6-carboxy-L-lysyl-D-alanyl-D-alanine (R04617, EC 6.3.2.10). Catalysed by UDP-N-acetylmuramoyl-tripeptide--D-alanyl-D-alanine ligase: FE374_06570.
  L-Homoserine <=> L-Aspartate 4-semialdehyde. L-Homoserine + NAD+ <=> L-Aspartate 4-semialdehyde + NADH + H+ (R01773, EC 1.1.1.3). Catalysed by homoserine dehydrogenase: FE374_13465.
  L-Homoserine <=> L-Aspartate 4-semialdehyde. L-Homoserine + NADP+ <=> L-Aspartate 4-semialdehyde + NADPH + H+ (R01775, EC 1.1.1.3). Catalysed by homoserine dehydrogenase: FE374_13465.

## Modules complete in this genome
  Lysine biosynthesis, DAP dehydrogenase pathway, aspartate => lysine (M00526)
  Lysine biosynthesis, succinyl-DAP pathway, aspartate => lysine (M00016)
